1816693.3 (emmamglass/ProbioticsAndWomensHealth), a genome-scale metabolic model of Bacillus massiliglaciei: subsystems with one or two reactions
The model file names no subsystems; reactions are grouped by the subsystem or pathway that their identifiers have in BiGG, VMH, KEGG or MetaCyc, so a group may be only a fragment of its pathway.
Gene identifiers with a prefix, such as led:BBK82_20850, appear to be sequence matches in KEGG and can belong to other species.

- Phosphoenolpyruvate + Glycerone => Pyruvate + Glycerone-phosphate in the cytosol. Phosphoenolpyruvate:glycerone phosphotransferase (EC 2.7.1.121), encoded by led:BBK82_20850 or cai:Caci_1098 or bkw:BkAM31D_22930 or bkw:BkAM31D_22925 or aua:M673_19535 or vbr:A6E01_08975.
Subsystem: glycerol degradation V

- Itaconate + ATP + CoA <=> Itaconyl-CoA + ADP + Phosphate in the cytosol. Itaconate--CoA ligase (ADP-forming) (EC 6.2.1.5), encoded by bmur:ABE28_007890 or bmur:ABE28_007885.
Subsystem: C5-Branched dibasic acid metabolism

- Benzoyl acetyl-CoA + CoA <=> Benzoyl-CoA + Acetyl-CoA in the cytosol. R05506 (EC 2.3.1.-, 2.3.1.16), encoded by pasa:BAOM_2062 or pasa:BAOM_4517.
Subsystem: Ethylbenzene degradation

- Supraene + H2O => 22-Hopanol in the cytosol. squalene mutase (cyclizing) (EC 4.2.1.129), encoded by glo:Glov_2233.
- Supraene => Diploptene in the cytosol. squalene mutase (cyclizing) (EC 5.4.99.17), encoded by glo:Glov_2233.
Subsystem: Sesquiterpenoid and triterpenoid biosynthesis

- Sulfatide + H2O <=> Sulfate + H+ + Cerebroside in the cytosol. Sulfatide sulfohydrolase (EC 3.1.6.1, 3.1.6.8), encoded by vir:X953_15095.
- Cerebroside + 5-acetamido-3,5-dideoxy-D-glycero-beta-D-galacto-non-2-ulopyranosonate <=> GM4 + H2O in the cytosol. Acylneuraminyl hydrolase (EC 3.2.1.18), encoded by nia:A8C56_15700.
Subsystem: Sphingolipid metabolism

- 3-Oxostearoyl-CoA + NADPH + H+ <=> 3-Hydroxystearoyl-CoA + NADP in the cytosol. rxn07573 (EC 1.1.1.-), encoded by pbut:DTO10_08335 or med:MELS_0070 or dmc:btf_1155 or ppy:PPE_04871 or dwd:DSCW_59070 or bfz:BAU07_12870 or ast:Asulf_00050 or pnp:IJ22_14130 or dwd:DSCW_59060 or psyh:D0S48_15960 or pmar:B0X71_08265 or gka:GK1471 or bmur:ABE28_008300 or gsr:GS3922_06195 or gry:D7I44_10440 or lal:AT746_12875 or bsj:UP17_06800 or far:ABE41_018210 or pasa:BAOM_1620 or myn:MyAD_21020 or wfu:AXE80_11215 or aamb:D1866_07590 or ccb:Clocel_4310 or spoa:EQM13_17665.
Subsystem: Biosynthesis of unsaturated fatty acids

- NAD + CoA + Pyruvate <=> NADH + CO2 + Acetyl-CoA in the cytosol. Pyruvate Dehydrogenase (EC 1.2.1.-, 1.2.1.M10, 1.2.4.1), encoded by bthv:CQJ30_18980 or bmur:ABE28_007160 or pasa:BAOM_1493 or bthv:CQJ30_18995 or bsj:UP17_06965 or bmur:ABE28_014870 or rmg:Rhom172_1452 or dca:Desca_0775 or bif:N288_08790 or ppd:Ppro_1027.
Subsystem: pyruvate fermentation to acetate and lactate I

- Glu-tRNA(Gln) + H2O + ATP + L-Glutamine <=> Gln-tRNA(Gln) + ADP + Phosphate + L-Glutamate + H+ in the cytosol. Glu-Trna(Gln):L-Glutamine Amido-Ligase(Adp-Forming) (EC 6.3.5.7), encoded by pasa:BAOM_0456 or ert:EUR_22340 or gea:GARCT_01731 or bsj:UP17_02060 or bsj:UP17_02050 or pll:I858_004085 or ton:TON_0402 or lpak:GDS87_01555.
- Asn-tRNA(Asn) + ADP + Phosphate + L-Glutamate + 2 H+ <=> Asp-tRNA(Asn) + H2O + ATP + L-Glutamine in the cytosol. Asp-tRNA(Asn):L-glutamine amido-ligase (ADP-forming) (EC 6.3.5.6), encoded by pasa:BAOM_0456 or ert:EUR_22340 or gea:GARCT_01731 or bsj:UP17_02060 or bsj:UP17_02050 or pll:I858_004085 or lpak:GDS87_01555.
Subsystem: Aminoacyl-tRNA biosynthesis

- 3-Hydroxybutanoyl-CoA + NADP <=> Acetoacetyl-CoA + NADPH + H+ in the cytosol. (S)-3-Hydroxybutanoyl-CoA:NADP+ oxidoreductase (EC 1.1.1.157, 1.1.1.36), encoded by and:GRQ40_17780 or pnp:IJ22_22160 or bsj:UP17_19740 or beo:BEH_11420.
Subsystem: acetyl-CoA fermentation to butanoate II

- D-fructose-6-phosphate + Glyceraldehyde3-phosphate <=> D-Xylulose5-phosphate + D-Erythrose4-phosphate in the cytosol. Transketolase, Putative (EC 2.2.1.1), encoded by pasa:BAOM_1888.
- D-Erythrose4-phosphate + Glycerone-phosphate <=> Sedoheptulose 1,7-bisphosphate in the cytosol. Sedoheptulose 1,7-Bisphosphate D-Glyceraldehyde-3-Phosphate-Lyase (EC 4.1.2.-, 4.1.2.13), encoded by pbut:DTO10_10870.
Subsystem: Carbon fixation in photosynthetic organisms

- NAD + FMNH2 <=> NADH + FMN + H+ in the cytosol. FMNH2:NAD+ oxidoreductase (EC 1.5.1.-, 1.5.1.29, 1.5.1.39), encoded by buo:BRPE64_CCDS02020.
- NADPH + FMN + H+ <=> NADP + FMNH2 in the cytosol. FMN reductase (EC 1.5.1.-, 1.5.1.29, 1.5.1.38), encoded by pbut:DTO10_00315 or bcir:C2I06_01910 or meku:HUW50_03375 or pbut:DTO10_16400.
Subsystem: Butirosin and neomycin biosynthesis

- NADP + Propionyl-CoA <=> Acrylyl-CoA + NADPH + H+ in the cytosol. Propanoyl-Coa:Nadp+ 2-Oxidoreductase, Nucleus (EC 1.3.1.-, 1.3.1.84), encoded by sur:STAUR_8160 or pasa:BAOM_3410.
Subsystem: Carbon fixation pathways in prokaryotes

- NAD + CoA + 2-Oxoglutarate <=> NADH + CO2 + Succinyl-CoA in the cytosol. 2-Oxoglutarate dehydrogenase complex (EC 1.2.1.M9, 1.2.4.2, 1.8.1.4), encoded by bmur:ABE28_007160 or bthv:CQJ30_18995 or bmur:ABE28_014870 or pbut:DTO10_01180 or pasa:BAOM_3188.
Subsystem: superpathway of cytosolic glycolysis (plants), pyruvate dehydrogenase and TCA cycle

- NH3 + Toxopyrimidine => (4-amino-2-methylpyrimidin-5-yl)methanaminium + H2O + H+ in the cytosol. 4-amino-5-aminomethyl-2-methylpyrimidine aminohydrolase (EC 3.5.99.2), encoded by panc:E2636_03155 or gst:HW35_09715.
Subsystem: base-degraded thiamine salvage

- Estrone 3-sulfate + H2O => Estrone + Sulfate + H+ in the cytosol. Estrone 3-sulfate sulfohydrolase (EC 3.1.6.1, 3.1.6.2), encoded by vir:X953_15095.
Subsystem: Steroid hormone biosynthesis

- Molybdopterin + ATP <=> 5'-O-{[({[(5aR,8R,9aR)-2-amino-4-oxo-6-sulfanyl-7-sulfido-3,5,5a,8,9a,10-hexahydro-4H-pyrano[3,2-g]pteridin-8-yl]methoxy}phosphinato)oxy]phosphinato}adenosine + PPi in the cytosol. ATP:molybdopterin adenylyltransferase (EC 2.7.7.75), encoded by rpne:NCTC8284_03738 or pbut:DTO10_05165.
- Molybdate + 5'-O-{[({[(5aR,8R,9aR)-2-amino-4-oxo-6-sulfanyl-7-sulfido-3,5,5a,8,9a,10-hexahydro-4H-pyrano[3,2-g]pteridin-8-yl]methoxy}phosphinato)oxy]phosphinato}adenosine + H+ <=> Mo-molybdopterin + H2O + AMP in the cytosol. Adenylyl-Molybdopterin:Molybdate Molybdate Transferase (Amp-Forming) (EC 2.10.1.1), encoded by ppr:PBPRA1893 or aai:AARI_04680 or iva:Isova_2221 or pbut:DTO10_14615 or dde:Dde_3228.
Subsystem: molybdenum cofactor biosynthesis

- (2-Naphthyl)methanol + NAD <=> 2-Naphthaldehyde + NADH + H+ in the cytosol. Alcohol:Nad+ Oxidoreductase (EC 1.1.1.1), encoded by hya:HY04AAS1_1631 or bmyo:BG05_3810 or bmur:ABE28_003780 or bsj:UP17_13880 or bts:Btus_1549 or beo:BEH_25310 or pvg:CRN77_16550.
- 1-Naphthalenemethanol + NAD <=> 1-Naphthaldehyde + NADH + H+ in the cytosol. 1-Hydroxymethylnaphthalene:Nad+ Oxidoreductase (EC 1.1.1.1), encoded by hya:HY04AAS1_1631 or bmyo:BG05_3810 or bmur:ABE28_003780 or bsj:UP17_13880 or bts:Btus_1549 or beo:BEH_25310 or pvg:CRN77_16550.
Subsystem: Naphthalene degradation

- Retinol + NAD <=> Retinal + NADH + H+ in the cytosol. Retinol Dehydrogenase (EC 1.1.1.1, 1.1.1.105), encoded by hya:HY04AAS1_1631 or bmyo:BG05_3810 or bmur:ABE28_003780 or bsj:UP17_13880 or bts:Btus_1549 or beo:BEH_25310.
Subsystem: Retinol metabolism

- 2-Oxepanone + H2O => 6-Hydroxyhexanoate + H+ in the cytosol. epsilon-Caprolactone lactonohydrolase (EC 3.1.1.-, 3.1.1.17), encoded by lmoi:VV02_16325 or lmoi:VV02_08280.
- N-Cyclohexylformamide + H+ <=> Cyclohexyl isocyanide + H2O in the cytosol. N-cyclohexylformamide hydro-lyase (EC 4.2.1.103), encoded by bgm:CAL15_16450.
Subsystem: Caprolactam degradation

- H+ + H2CO3 <=> H2O + CO2 in the cytosol. Carbonic acid hydro-lyase (EC 4.2.1.1), encoded by meku:HUW50_23330 or dey:HYN24_00520 or pasa:BAOM_3196 or actn:L083_6427 or alg:AQULUS_11450 or scn:Solca_1877.
Subsystem: cyanate degradation

- ATP + CoA + Propionate => PPi + AMP + H+ + Propionyl-CoA in the cytosol. Propionate--Coa Ligase (EC 6.2.1.1, 6.2.1.17), encoded by msv:Mesil_1587 or mpi:Mpet_1079 or pbut:DTO10_05255 or pbut:DTO10_05315.
Subsystem: beta-alanine biosynthesis II

- UDP-N-acetylglucosamine + H+ + HMA <=> UDP-3-O-(beta-hydroxymyristoyl)-N-acetylglucosamine + ACP in the cytosol. (R)-3-Hydroxytetradecanoly-[Acyl-Carrier-Protein]:Udp-N-Acetyl-Glucosamine 3-O-(3-Hydroxytetradecanoyl)Transferase (EC 2.3.1.129), encoded by dte:Dester_0567.
- UDP-2,3-bis(3-hydroxytetradecanoyl)glucosamine + Lipid X <=> Lipid A disaccharide + UDP in the cytosol. Udp-2,3-Bis(3-Hydroxytetradecanoyl)Glucosamine:2,3-Bis-(3-Hydroxytetradecanoyl)-Alpha-D-Glucosaminyl-1-Phosphate 2,3-Bis(3-Hydroxytetradecanoyl)-Glucosaminyltransferase (EC 2.4.1.182), encoded by bacc:BRDCF_p905.
Subsystem: Lipopolysaccharide biosynthesis

- beta-D-Glucosyl-2-coumarinate + H2O <=> 2-Coumarinate + beta-D-Glucose in the cytosol. Beta-D-Glucosyl-2-Coumarinate Glucohydrolase (EC 3.2.1.21), encoded by mfol:DXT68_14260 or now:GBF35_11770.
- 5-Hydroxyferuloyl-CoA + S-Adenosyl-L-methionine <=> Sinapoyl-CoA + S-Adenosyl-homocysteine + H+ in the cytosol. S-Adenosyl-L-Methionine:Caffeoyl-Coa 3-O-Methyltransferase (EC 2.1.1.104), encoded by bce:BC4378.
Subsystem: Phenylpropanoid biosynthesis

- O-Acetyl-L-serine + Selenide <=> Selenocysteine + Acetate in the cytosol. O3-Acetyl-L-serine acetate-lyase (adding hydrogen sulfide) (EC 2.5.1.47), encoded by pasa:BAOM_0991 or pbut:DTO10_12150 or csr:Cspa_c17650 or pfla:Pflav_073950 or clt:CM240_1282 or toc:Toce_0711.
Subsystem: superpathway of seleno-compound metabolism

- 1-Hydroxy-2-naphthaldehyde + H2O + NAD <=> 1-Hydroxy-2-naphthoate + NADH + 2 H+ in the cytosol. rxn03921 (EC 1.2.1.-), encoded by mgi:Mflv_0569.
Subsystem: Polycyclic aromatic hydrocarbon degradation

- H2O + Trehalose 6-phosphate <=> beta-D-Glucose + beta-D-Glucose 6-phosphate in the cytosol. R06113 (EC 3.2.1.122, 3.2.1.93), encoded by gmc:GY4MC1_3431 or elp:P12B_c3817.
Subsystem: trehalose degradation I (low osmolarity)

- 15(S)-HPETE + 2 GSH => Oxidized glutathione + 15(S)-HETE + H2O in the cytosol. Glutathione: 15-HPETE oxidoreductase (EC 1.11.1.9), encoded by bsj:UP17_14440 or ppla:BBI15_11030 or apm:HIMB5_00006620.
- 5(S)-HPETE + 2 GSH => 5-HETE + H2O + Oxidized glutathione in the cytosol. Glutathione: 5-HPETE oxidoreductase (EC 1.11.1.9), encoded by bsj:UP17_14440 or ppla:BBI15_11030 or apm:HIMB5_00006620.
Subsystem: Arachidonic acid metabolism

- (R)-Lipoic acid + ATP => PPi + Lipoyl-AMP in the cytosol. ATP:lipoate adenylyltransferase (EC 2.7.7.63), encoded by pasa:BAOM_1017 or sth:STH1918 or pbor:BSF38_04413.
- Lipoyl-AMP + Apoprotein <=> AMP + 2 H+ + Protein N6-(lipoyl)lysine in the cytosol. rxn07585 (EC 2.7.7.63), encoded by pasa:BAOM_1017 or sth:STH1918 or pbor:BSF38_04413.
Subsystem: Lipoic acid metabolism

- 3-Dimethylallyl-4-hydroxyphenylpyruvate + O2 => 3-Dimethylallyl-4-hydroxymandelic acid + CO2 in the cytosol. rxn04579 (EC 1.13.11.83), encoded by ag:AAF67511.
- O2 + 3-Dimethylallyl-4-hydroxymandelic acid => 3-Dimethylallyl-4-hydroxybenzoate + H2O + CO2 in the cytosol. rxn07160 (EC 1.13.12.23), encoded by ag:AAF67511.
Subsystem: Novobiocin biosynthesis

- Demethylphosphinothricin + Acetyl-CoA <=> N-Adpt + CoA + H+ in the cytosol. acetyl-CoA:demethylphosphinothricin N-acetyltransferase (EC 2.3.1.-, 2.3.1.183), encoded by mmw:Mmwyl1_0488.
Subsystem: Phosphonate and phosphinate metabolism

- NADPH + 2 Farnesyldiphosphate => NADP + 2 PPi + H+ + Supraene in the cytosol. Farnesyl-diphosphate farnesyltransferase (EC 2.5.1.21), encoded by bmur:ABE28_014765.
Subsystem: superpathway of ergosterol biosynthesis I

- Cephalosporin C + H2O <=> Deacetylcephalosporin C + Acetate + H+ in the cytosol. Cephalosporin-C acetylhdrolase (EC 3.1.1.41), encoded by ppsc:EHS13_11870.
Subsystem: Penicillin and cephalosporin biosynthesis

- 3-Hydroxybutanoyl-CoA <=> H2O + Crotonyl-CoA in the cytosol. Atech2 (EC 4.2.1.119, 4.2.1.17, 4.2.1.55), encoded by dex:HWD60_13890 or bae:BATR1942_02830.
Subsystem: unsaturated, even numbered fatty acid beta-oxidation

- H2O + Isochorismate <=> 2,3-Dihydroxy-2,3-dihydrobenzoate + Pyruvate in the cytosol. Isochorismate pyruvate-hydrolase (EC 3.3.2.1), encoded by bpus:UP12_18990.
- NAD + 2,3-Dihydroxy-2,3-dihydrobenzoate => 2,3-Dihydroxybenzoate + NADH + H+ in the cytosol. (2S,3S)-2,3-dihydro-2,3-dihydroxybenzoate:NAD+ oxidoreductase (EC 1.3.1.28), encoded by bson:S101395_00487.
Subsystem: Biosynthesis of siderophore group nonribosomal peptides

- Ribose <=> beta-D-Ribofuranose in the cytosol. D-Ribose Pyranase (EC 5.-.-.-, 5.4.99.-, 5.4.99.62), encoded by paej:H70737_20085.
Subsystem: ribose phosphorylation

- UDP-N-acetylglucosamine + Undecaprenylphosphate <=> Undecaprenyl diphospho N-acetyl-glucosamine + UMP in the cytosol. Udp-N-Acetyl-D-Glucosamine:Undecaprenyl-Phosphate N-Acetyl-D-Glucosamine Phosphotransferase (EC 2.7.8.33), encoded by pasa:BAOM_4709.
Subsystem: enterobacterial common antigen biosynthesis

- Aminofructose 6-phosphate + ribose-5-phosphate <=> Iminoerythrose 4-phosphate + Sedoheptulose7-phosphate in the cytosol. 1-deoxy-1-imino-D-erythrose 4-phosphate synthase (EC 2.2.1.1), encoded by pasa:BAOM_1888.
Subsystem: Biosynthesis of ansamycins

- D-Arginine + 2-Oxo acid <=> 2-Oxo-5-guanidinopentanoate + D-Amino acid in the cytosol. D-Arginine:2-oxoglutarate aminotransferase (EC 2.6.1.21), encoded by bmur:ABE28_017470.
- D-Ornithine + 2-Oxo acid <=> 2-Oxo-5-aminovalerate + D-Amino acid in the cytosol. D-Ornithine:2-oxoglutarate aminotransferase (EC 2.6.1.21), encoded by bmur:ABE28_017470.
Subsystem: D-Arginine and D-ornithine metabolism

- D-Ribulose5-phosphate <=> D-Arabinose5-phosphate in the cytosol. D-Arabinose-5-Phosphate Aldose-Ketose-Isomerase (EC 5.3.1.13), encoded by cthi:THC_0239.
Subsystem: superpathway of (Kdo)2-lipid A biosynthesis

- 2 Fe2+ [extracellular] <=> 2 Fe2+ [cytosol]. RXN-9458.ce, no gene assigned.
Subsystem: iron reduction and absorption

- Nitrite [extracellular] + Nitrate [extracellular] <=> Nitrite [cytosol] + Nitrate [cytosol]. Trans-Rxn0-239.Cp, no gene assigned.
Subsystem: nitrate reduction I (denitrification)

- Pyruvate + L-Aspartate4-semialdehyde => Dihydrodipicolinate + 2 H2O + H+ in the cytosol. L-Aspartate-4-Semialdehyde Hydro-Lyase (Adding Pyruvate And Cyclizing) (EC 4.2.1.52), no gene assigned.
Subsystem: L-lysine biosynthesis I

- NAD + 2 H2 + 2 Oxidized-ferredoxins <=> NADH + 3 H+ + 2 Reduced-ferredoxins in the cytosol. bifurcating [FeFe] hydrogenase (EC 1.12.1.4), no gene assigned.
Subsystem: hydrogen production I

- 2 NO <=> O2 + N2 in the cytosol. R09996, no gene assigned.
Subsystem: nitrite-dependent anaerobic methane oxidation

- 6 Reduced-flavodoxins + H2O + ATP + 7 H+ + N2 <=> 6 Oxidized-flavodoxins + ADP + Phosphate + 2 NH3 in the cytosol. Reduced Flavodoxin:Dinitrogen Oxidoreductase (Atp-Hydrolysing) (EC 1.19.6.1), no gene assigned.
Subsystem: nitrogen fixation II (flavodoxin)